A KEGG organism pathway
Organism: Kutzneria sp. CA-103260 (Prokaryotes > Bacteria > Actinomycetota > Kutzneria)
Derived from the reference map by orthology, which does not show that the pathway is active here.

[Reactions]
  Succinate + Quinone => Fumarate + Hydroquinone. Quinone + Succinate <=> Hydroquinone + Fumarate (R02164, EC 1.3.5.1). Catalysed by succinate dehydrogenase flavoprotein subunit: sdhA_1 (JJ691_52720), sdhA_2 (JJ691_85960), sdhA_3 (JJ691_99050); succinate dehydrogenase iron-sulfur subunit: sdhB_1 (JJ691_52710), sdhB_2 (JJ691_85950), sdhB_3 (JJ691_99060); succinate dehydrogenase cytochrome b subunit: sdhC_1 (JJ691_52730), sdhC_2 (JJ691_85980); succinate dehydrogenase membrane anchor subunit: sdhD (JJ691_85970).
  Ubiquinone + NADH + H+ => Ubiquinol + NAD+. Ubiquinone + NADH + H+ + 4 H+ <=> Ubiquinol + NAD+ + 4 H+ (R11945, EC 7.1.1.2). Catalysed by NADH-quinone oxidoreductase subunit A: nuoA (JJ691_83170); NADH-quinone oxidoreductase subunit B: nuoB (JJ691_83180), JJ691_83430; NADH-quinone oxidoreductase subunit C: nuoC (JJ691_83190), JJ691_83440; NADH-quinone oxidoreductase subunit D: JJ691_74260, nuoD (JJ691_83200); NADH-quinone oxidoreductase subunit E: nuoE (JJ691_83210); NADH-quinone oxidoreductase subunit F: nuoF (JJ691_83220); NADH-quinone oxidoreductase subunit G: nuoG (JJ691_83230); NADH-quinone oxidoreductase subunit H: nuoH (JJ691_83240); NADH-quinone oxidoreductase subunit I: nuoI (JJ691_83250), ndhI (JJ691_83450); NADH-quinone oxidoreductase subunit J: nuoJ (JJ691_83260); NADH-quinone oxidoreductase subunit K: nuoK (JJ691_83270); NADH-quinone oxidoreductase subunit L: nuoL (JJ691_83280); NADH-quinone oxidoreductase subunit M: nuoM (JJ691_83290); NADH-quinone oxidoreductase subunit N: nuoN (JJ691_83300).

[Other genes on the map]
  hcaD_2 (JJ691_03490): 3-phenylpropionate/cinnamic acid dioxygenase ferredoxin--NAD(+) reductase component [K03885; EC 1.6.5.9]
  ndh_1 (JJ691_04480): NADH dehydrogenase [K03885; EC 1.6.5.9]
  ndh_2 (JJ691_13120): NADH dehydrogenase [K03885; EC 1.6.5.9]
  ndh_3 (JJ691_66100): NADH dehydrogenase [K03885; EC 1.6.5.9]
  ndh_4 (JJ691_69530): NADH dehydrogenase [K03885; EC 1.6.5.9]
  JJ691_88390: pyridine nucleotide-disulfide oxidoreductase [K03885; EC 1.6.5.9]
  qcrA (JJ691_55140): ubiquinol-cytochrome C reductase iron-sulfur subunit [K03890; EC 7.1.1.8]
  qcrB (JJ691_55130): ubiquinol-cytochrome C reductase cytochrome b subunit [K03891; EC 7.1.1.8]
  qcrC (JJ691_55150): ubiquinol-cytochrome C reductase cytochrome C subunit [K03889; EC 7.1.1.8]
  cyoE (JJ691_44370): protoheme IX farnesyltransferase [K02257; EC 2.5.1.141]
  JJ691_55220: integral membrane protein [K27109; EC 7.1.1.9]
  coxC (JJ691_55160): cytochrome C oxidase subunit III [K02276; EC 7.1.1.9]
  coxA_1 (JJ691_19620): cytochrome C oxidase subunit I [K02274; EC 7.1.1.9]
  coxA_2 (JJ691_62570): cytochrome C oxidase subunit I [K02274; EC 7.1.1.9]
  coxB (JJ691_55230): cytochrome C oxidase subunit II [K02275; EC 7.1.1.9]
  JJ691_39670: cytochrome C oxidase subunit XV assembly protein [K02259; EC 1.17.99.9]
  cydA (JJ691_76310): cytochrome bd-I oxidase subunit I [K00425; EC 7.1.1.7]
  cydB (JJ691_76300): cytochrome bd-I oxidase subunit II [K00426; EC 7.1.1.7]
  atpA (JJ691_89970): F-type H+-transporting ATPase subunit alpha [K02111; EC 7.1.2.2, 7.2.2.1]
  atpD (JJ691_89990): F-type H+-transporting ATPase subunit beta [K02112; EC 7.1.2.2, 7.2.2.1]
  atpG (JJ691_89980): F-type H+-transporting ATPase subunit gamma [K02115]
  atpH (JJ691_89960): F-type H+-transporting ATPase subunit delta [K02113]
  atpC (JJ691_90000): F-type H+-transporting ATPase subunit epsilon [K02114]
  atpB_2 (JJ691_89920): F0F1 ATP synthase subunit A [K02108]
  JJ691_89940: F0F1 ATP synthase subunit B [K02109]
  JJ691_89950: F0F1 ATP synthase subunit delta [K02109]
  atpE (JJ691_89930): F0F1 ATP synthase subunit C [K02110]
  ppa_1 (JJ691_74390): inorganic pyrophosphatase [K01507; EC 3.6.1.1]
  ppk (JJ691_91970): polyphosphate kinase [K00937; EC 2.7.4.1]
  ppk2_1 (JJ691_02700): polyphosphate kinase 2 [K22468; EC 2.7.4.34]
  ppk2_2 (JJ691_12820): polyphosphate kinase 2 [K22468; EC 2.7.4.34]
  ppk2_3 (JJ691_18000): polyphosphate kinase 2 [K22468; EC 2.7.4.34]

The pathway described above: Oxidative phosphorylation - Kutzneria sp. CA-103260
KEGG pathway kut00190
Class: Metabolism > Energy metabolism

[Modules complete in this genome]
  NADH:quinone oxidoreductase, prokaryotes (M00144)
  Succinate dehydrogenase, prokaryotes (M00149)
  Cytochrome bc1 complex respiratory unit (M00151)
  Cytochrome c oxidase, prokaryotes (M00155)
  F-type ATPase, prokaryotes and chloroplasts (M00157)
